Organism: Nonomuraea aridisoli. Proteins placed by automatic annotation (unreviewed entries).

Sub-pathway: (S)-ureidoglycolate from allantoate (aminidohydrolase route)
Step 1 of 1: allantoicase (EC 3.5.3.4). Genes: alc (C1J01_06560, A0A2W2EG20)
  allantoate + H2O = (S)-ureidoglycolate + urea [RHEA:11016]

Pathway: (S)-allantoin degradation (nitrogen metabolism) in Nonomuraea aridisoli.
